A KEGG organism pathway
Organism: Mycobacterium hainanense (Prokaryotes > Bacteria > Actinomycetota > Mycobacterium)
The steps and any description are KEGG's general ones. This genome's genes are matched to them by orthology.
Only part of this genome's gene assignments is listed here.

[Reactions]
* Sulfate => Adenylyl sulfate. ATP + Sulfate <=> Diphosphate + Adenylyl sulfate (R00529, EC 2.7.7.4). Catalysed by bifunctional enzyme CysN/CysC: cysC (ACEL92_07540); sulfate adenylyltransferase subunit 2: cysD (ACEL92_07535); sulfate adenylyltransferase: sat (ACEL92_07020).
* Pyruvate + L-Aspartate 4-semialdehyde => (2S,4S)-4-Hydroxy-2,3,4,5-tetrahydrodipicolinate. L-Aspartate 4-semialdehyde + Pyruvate <=> (2S,4S)-4-Hydroxy-2,3,4,5-tetrahydrodipicolinate + H2O (R10147, EC 4.3.3.7). Catalysed by 4-hydroxy-tetrahydrodipicolinate synthase: dapA (ACEL92_17810).

This pathway is Monobactam biosynthesis - Mycobacterium hainanense.
KEGG pathway mhaf00261
Class: Metabolism > Biosynthesis of other secondary metabolites
